One subsystem of Jatropha curcas (marce2336/JcLipidWorflow), a genome-scale metabolic model of Jatropha curcas: 5 reactions and 6 genes.

- Glyceraldehyde 3-phosphate + NADH + H+ -> Glycerol-3-phosphate + NAD+ in the cytosol. Glycerol3P dehydrogenase (EC 1.1.1.8), encoded by LOC105631178 or GPDHP or 105645266.
- Glycerol-3-phosphate [cytosol] -> Glycerol-3-phosphate [intermembrane space mitochondria]. Gly3Pt Transport_im, encoded by --.
- Glycerol-3-phosphate [intermembrane space mitochondria] + Flavinadeninedinucleotide [mitochondria] + H+ [mitochondria] -> Dihydroxyacetone phosphate [intermembrane space mitochondria] + Flavinadeninedinucleotide reduced [mitochondria]. Glycerol3P Dehydrogenase (EC 1.1.5.3), encoded by SDP6.
- Dihydroxyacetone phosphate [intermembrane space mitochondria] -> Dihydroxyacetone phosphate [cytosol]. DHAP Transport im, encoded by --.
- Glycerol + ATP -> Glycerol-3-phosphate + ADP + H+ in the cytosol. Glycerol Kinase (EC 2.7.1.30), encoded by NHO1.

Subsystem: Glycerol metabolism